Isopentenyl diphosphate biosynthesis via DXP pathway in Phytohabitans rumicis

Class: Isoprenoid biosynthesis. Proteins placed by automatic annotation (unreviewed entries).

Sub-pathway: isopentenyl diphosphate from 1-deoxy-D-xylulose 5-phosphate
Step 1 of 6: 1-deoxy-D-xylulose-5-phosphate reductoisomerase (EC 1.1.1.267). Genes: dxr (Prum_026660, A0A6V8KYU8)
  2-C-methyl-D-erythritol 4-phosphate + NADP(+) = 1-deoxy-D-xylulose 5-phosphate + NADPH + H(+) [RHEA:13717]
Step 3 of 6: 4-(cytidine 5'-diphospho)-2-C-methyl-D-erythritol kinase (EC 2.7.1.148). Genes: ispE (Prum_048400, A0A6V8L881)
  4-CDP-2-C-methyl-D-erythritol + ATP = 4-CDP-2-C-methyl-D-erythritol 2-phosphate + ADP + H(+) [RHEA:18437]
Step 4 of 6: 2-C-methyl-D-erythritol 2,4-cyclodiphosphate synthase (EC 4.6.1.12). Genes: ispF (Prum_045470, A0A6V8LE20)
  4-CDP-2-C-methyl-D-erythritol 2-phosphate = 2-C-methyl-D-erythritol 2,4-cyclic diphosphate + CMP [RHEA:23864]
Step 5 of 6: (E)-4-hydroxy-3-methylbut-2-enyl-diphosphate synthase (flavodoxin) (EC 1.17.7.3). Genes: ispG1 (Prum_026640, A0A6V8KVA9), ispG2 (Prum_009530, A0A6V8KXZ0)
  (2E)-4-hydroxy-3-methylbut-2-enyl diphosphate + oxidized [flavodoxin] + H2O + 2 H(+) = 2-C-methyl-D-erythritol 2,4-cyclic diphosphate + reduced [flavodoxin] [RHEA:43604]
Step 6 of 6: 4-hydroxy-3-methylbut-2-enyl diphosphate reductase (EC 1.17.7.4). Genes: ispH_2 (Prum_049870, A0A6V8LFC9)
  isopentenyl diphosphate + 2 oxidized [2Fe-2S]-[ferredoxin] + H2O = (2E)-4-hydroxy-3-methylbut-2-enyl diphosphate + 2 reduced [2Fe-2S]-[ferredoxin] + 2 H(+) [RHEA:24488]
  dimethylallyl diphosphate + 2 oxidized [2Fe-2S]-[ferredoxin] + H2O = (2E)-4-hydroxy-3-methylbut-2-enyl diphosphate + 2 reduced [2Fe-2S]-[ferredoxin] + 2 H(+) [RHEA:24825]
Step 6 of 6: 4-hydroxy-3-methylbut-2-enyl diphosphate reductase (EC 1.17.7.4). Genes: ispH_1 (Prum_009560, A0A6V8KU10)
  dimethylallyl diphosphate + 2 oxidized [2Fe-2S]-[ferredoxin] + H2O = (2E)-4-hydroxy-3-methylbut-2-enyl diphosphate + 2 reduced [2Fe-2S]-[ferredoxin] + 2 H(+) [RHEA:24825]
  isopentenyl diphosphate + 2 oxidized [2Fe-2S]-[ferredoxin] + H2O = (2E)-4-hydroxy-3-methylbut-2-enyl diphosphate + 2 reduced [2Fe-2S]-[ferredoxin] + 2 H(+) [RHEA:24488]
